Organism: Buchnera aphidicola (Brachycaudus cardui). Proteins placed by automatic annotation (unreviewed entries).

Member: glycine hydroxymethyltransferase (EC 2.1.2.1). Genes: glyA (D9V67_01470, A0A4D6XX08)
  (6R)-5,10-methylene-5,6,7,8-tetrahydrofolate + glycine + H2O = (6S)-5,6,7,8-tetrahydrofolate + L-serine [RHEA:15481]
Member: methylenetetrahydrofolate reductase (NADH) (EC 1.5.1.54); methylenetetrahydrofolate reductase [NAD(P)H] (EC 1.5.1.20). Genes: D9V67_00235 (A0A4D6XWQ0)
  (6S)-5-methyl-5,6,7,8-tetrahydrofolate + NAD(+) = (6R)-5,10-methylene-5,6,7,8-tetrahydrofolate + NADH + H(+) [RHEA:19821]
Member: methenyltetrahydrofolate cyclohydrolase (EC 3.5.4.9); methylenetetrahydrofolate dehydrogenase (NADP(+)) (EC 1.5.1.5). Genes: folD (D9V67_02505, A0A4D6XV29)
  (6R)-5,10-methenyltetrahydrofolate + H2O = (6R)-10-formyltetrahydrofolate + H(+) [RHEA:23700]
  (6R)-5,10-methylene-5,6,7,8-tetrahydrofolate + NADP(+) = (6R)-5,10-methenyltetrahydrofolate + NADPH [RHEA:22812]

Pathway: tetrahydrofolate interconversion (one-carbon metabolism) in Buchnera aphidicola (Brachycaudus cardui).
